Valine, leucine, and isoleucine metabolism in Enterococcus sp 7L76
Subsystem of AGORA2 Enterococcus sp 7L76, a genome-scale metabolic model of Enterococcus sp 7L76, version 2.01. It holds 15 reactions and 9 genes.

- 2-methylbutanoyl-CoA(4-) + dihydrolipoamide <=> S-(2-Methylbutanoyl)-dihydrolipoamide + CoA in the cytosol. (S)-2-methylbutanoyl-CoA:enzyme N6-(dihydrolipoyl)lysine S-(2-methylbutanoyl)transferase (EC 2.3.1.168), encoded by 657310.3.peg.79. MetaNetX MNXR80058.
- dihydrolipoamide + Isovaleryl-CoA <=> S-(2-Methylbutanoyl)-dihydrolipoamide + CoA in the cytosol. 3-methylbutanoyl-CoA:enzyme N6-(dihydrolipoyl)lysine (EC 2.3.1.168), encoded by 657310.3.peg.79. MetaNetX MNXR80105.
- 2-Methyl-1-hydroxybutyl-TPP + lipoamide <=> S-(2-Methylbutanoyl)-dihydrolipoamide + Thiamine diphosphate in the cytosol. LPAMMBT2 (EC 1.2.4.4), encoded by 657310.3.peg.80 and 657310.3.peg.81 and 657310.3.peg.82. MetaNetX MNXR80309.
- 3-methyl-2-oxobutanoate + H+ + Thiamine diphosphate => 2-Methyl-1-hydroxypropyl-TPP + CO2 in the cytosol. Branched-chain alpha-keto acid dehydrogenase, E1 component, beta subunit (EC 1.2.4.4), encoded by 657310.3.peg.80 and 657310.3.peg.81 and 657310.3.peg.82. MetaNetX MNXR75110.
- 2-Methyl-1-hydroxypropyl-TPP + lipoamide <=> S-(2-Methylpropanoyl)-dihydrolipoamide + Thiamine diphosphate in the cytosol. LPAMMPT (EC 1.2.4.4), encoded by 657310.3.peg.80 and 657310.3.peg.81 and 657310.3.peg.82. MetaNetX MNXR80306.
- dihydrolipoamide + isobutyryl-CoA(4-) <=> S-(2-Methylpropanoyl)-dihydrolipoamide + CoA in the cytosol. 2-methylpropanoyl-coa[c]:enzyme N6-(dihydrolipoyl)lysine (EC 2.3.1.168), encoded by 657310.3.peg.79. MetaNetX MNXR79575.
- 3-methyl-2-oxopentanoate + H+ + Thiamine diphosphate => 2-Methyl-1-hydroxybutyl-TPP + CO2 in the cytosol. 3 methyl 2 oxopentanoate decarboxylase (EC 1.2.4.4), encoded by 657310.3.peg.80 and 657310.3.peg.81 and 657310.3.peg.82. MetaNetX MNXR80308.
- 4-methyl-2-oxopentanoate + H+ + Thiamine diphosphate => 3-Methyl-1-hydroxybutyl-TPP + CO2 in the cytosol. 4-methyl-2-oxopentanoate decarboxylase (EC 1.2.4.4), encoded by 657310.3.peg.80 and 657310.3.peg.81 and 657310.3.peg.82. MetaNetX MNXR75112.
- 3-Methyl-1-hydroxybutyl-TPP + lipoamide <=> S-(3-Methylbutanoyl)-dihydrolipoamide + Thiamine diphosphate in the cytosol. LPAMMBT (EC 1.2.4.4), encoded by 657310.3.peg.80 and 657310.3.peg.81 and 657310.3.peg.82. MetaNetX MNXR80307.
- H+ + Pyruvate + Thiamine diphosphate => CO2 + Hydroxy ethyl Thiamin diphosphate in the cytosol. pyruvatethiamin diphosphate acetaldehydetransferase (EC 2.2.1.6), encoded by 657310.3.peg.2472 or (657310.3.peg.2633 and 657310.3.peg.2634). MetaNetX MNXR73600.
- S-Acetyldihydrolipoamide + Thiamine diphosphate => Hydroxy ethyl Thiamin diphosphate + lipoamide in the cytosol. Lipoamide synthase (EC 1.2.4.1), encoded by 657310.3.peg.2633 and 657310.3.peg.2634. MetaNetX MNXR79609.
- 2-Oxoglutarate + L-isoleucine <=> 3-methyl-2-oxopentanoate + L-glutamate in the cytosol. Isoleucine Transaminase (EC 2.6.1.42), encoded by 657310.3.230_18.peg. Rhea 24804; KEGG R02199; MetaNetX MNXR96228.
- 2-Oxoglutarate + L-leucine <=> 4-methyl-2-oxopentanoate + L-glutamate in the cytosol. Leucine Transaminase (EC 2.6.1.42, 2.6.1.6, 2.6.1.67), encoded by 657310.3.230_18.peg. Rhea 18324; KEGG R01090; MetaNetX MNXR96229.
- 2-Oxoglutarate + L-valine <=> 3-methyl-2-oxobutanoate + L-glutamate in the cytosol. Valine Transaminase (EC 2.6.1.42, 2.6.1.6), encoded by 657310.3.230_18.peg. KEGG R01214; MetaNetX MNXR96230.
- 2-methylacetoacetyl-CoA(4-) + CoA => Acetyl-CoA + Propanoyl-CoA in the cytosol. 2-Methylacetyl-CoA thiolase (EC 2.3.1.16), encoded by 657310.3.peg.1747. MetaNetX MNXR342.